CTP biosynthesis via de novo pathway in Cloacibacillus porcorum

Class: Pyrimidine metabolism. Proteins placed by automatic annotation (unreviewed entries).

Sub-pathway: UDP from UMP (UMPK route)
Step 1 of 1: UMP kinase (EC 2.7.4.22). Genes: pyrH (BED41_09935, A0A1B2I5Y7)
  UMP + ATP = UDP + ADP [RHEA:24400]

Sub-pathway: CTP from UDP
Step 2 of 2: CTP synthase (glutamine hydrolyzing) (EC 6.3.4.2). Genes: pyrG (BED41_06995, A0A1B2I4E7)
  UTP + L-glutamine + ATP + H2O = CTP + L-glutamate + ADP + phosphate + 2 H(+) [RHEA:26426]
  L-glutamine + H2O = L-glutamate + NH4(+) [RHEA:15889]
  UTP + NH4(+) + ATP = CTP + ADP + phosphate + 2 H(+) [RHEA:16597]
